Disease: Li-Fraumeni syndrome 2
Species: Mus musculus
Database: Rat Genome Database disease ontology annotations
Description: A Li-Fraumeni syndrome that has material basis in heterozygous mutation in the CHEK2 gene on chromosome 22q12.1.
Identifier: DOID:0111504
Synonyms: cancer predisposition syndrome, CHEK2-related; LFS2; TPDS4; tumor predisposition syndrome 4; tumor predisposition syndrome 4, breast/prostate/colorectal
Parent terms: is a Li-Fraumeni syndrome; is a Tumor Predisposition Syndrome
Evidence codes: ISO sequence orthology

Genes annotated directly (1):
- Chek2 (checkpoint kinase 2): ISO from CTD; ISO from OMIM; ISO from ClinVar PMID:10617473
